MapMan bin: External stimuli response > light > UV-B light
Species: Anthoceros agrestis
Database: MapMan bin assignment (PLAZA 5.0)
Identifier: 26.1.3
Parent bin: External stimuli response > light
Child terms with annotated genes: External stimuli response > light > UV-B light > photoreceptor (UVR8) (1); External stimuli response > light > UV-B light > transcriptional regulator (HY5) (1)

External stimuli response > light > UV-B light > photoreceptor (UVR8) (1):
- AagrBONN_evm.TU.Sc2ySwM_228.657

External stimuli response > light > UV-B light > transcriptional regulator (HY5) (1):
AagrBONN_evm.TU.Sc2ySwM_228.387
